UDP-alpha-D-glucuronate biosynthesis in Methanosphaera stadtmanae DSM 3091

Class: Nucleotide-sugar biosynthesis. Proteins placed by automatic annotation (unreviewed entries).

Sub-pathway: UDP-alpha-D-glucuronate from UDP-alpha-D-glucose
Step 1 of 1: UDP-glucose 6-dehydrogenase (EC 1.1.1.22). Genes: Msp_0210 (Q2NHK6)
  UDP-alpha-D-glucose + 2 NAD(+) + H2O = UDP-alpha-D-glucuronate + 2 NADH + 3 H(+) [RHEA:23596]
